Organism: Utricularia gibba
Source: MapMan bin assignment (PLAZA 5.0)

Genes assigned to this bin (1):
- unitig_578.g16183

MapMan bin: Carbohydrate metabolism > starch metabolism > biosynthesis > plastidial phosphoglucose isomerase
Identifier: 3.2.2.1
Parent bin: Carbohydrate metabolism > starch metabolism > biosynthesis
